L-cysteine biosynthesis in Pseudogymnoascus verrucosus

Class: Amino-acid biosynthesis. Proteins placed by automatic annotation (unreviewed entries).

Sub-pathway: L-cysteine from L-homocysteine and L-serine
Step 1 of 2: cystathionine beta-synthase (EC 4.2.1.22). Genes: CYS4 (VE01_03015, A0A1B8GUX1)
  L-homocysteine + L-serine = L,L-cystathionine + H2O [RHEA:10112]
